A KEGG organism pathway
Organism: Guillardia theta (Eukaryotes > Protists > other Eukaryota > Cryptomonads)
Derived from the reference map by orthology, which does not show that the pathway is active here.

## Reaction sequence 1 (genes listed for only part of it)
Step 1: Palmitoyl-CoA => trans-Hexadec-2-enoyl-CoA. Palmitoyl-CoA + FAD <=> trans-Hexadec-2-enoyl-CoA + FADH2 (R01279, EC 1.3.3.6). Catalysed by acyl-CoA oxidase: GUITHDRAFT_147553.
Step 2: trans-Hexadec-2-enoyl-CoA <=> (S)-3-Hydroxyhexadecanoyl-CoA. (S)-3-Hydroxyhexadecanoyl-CoA <=> trans-Hexadec-2-enoyl-CoA + H2O (R04738, EC 4.2.1.17). Catalysed by enoyl-CoA hydratase / long-chain 3-hydroxyacyl-CoA dehydrogenase: GUITHDRAFT_121132.
Step 3: (S)-3-Hydroxyhexadecanoyl-CoA <=> 3-Oxopalmitoyl-CoA. (S)-3-Hydroxyhexadecanoyl-CoA + NAD+ <=> 3-Oxopalmitoyl-CoA + NADH + H+ (R04737, EC 1.1.1.211). Catalysed by enoyl-CoA hydratase / long-chain 3-hydroxyacyl-CoA dehydrogenase: GUITHDRAFT_121132.
Step 4: 3-Oxopalmitoyl-CoA <=> Tetradecanoyl-CoA + Acetyl-CoA. Tetradecanoyl-CoA + Acetyl-CoA <=> CoA + 3-Oxopalmitoyl-CoA (R03991, EC 2.3.1.16). Catalysed by acetyl-CoA acyltransferase: GUITHDRAFT_159886.
Step 5: Tetradecanoyl-CoA => trans-Tetradec-2-enoyl-CoA. Tetradecanoyl-CoA + FAD <=> trans-Tetradec-2-enoyl-CoA + FADH2 (R03990, EC 1.3.3.6). Catalysed by acyl-CoA oxidase: GUITHDRAFT_147553.
Step 6: trans-Tetradec-2-enoyl-CoA <=> (S)-3-Hydroxytetradecanoyl-CoA. (S)-3-Hydroxytetradecanoyl-CoA <=> trans-Tetradec-2-enoyl-CoA + H2O (R04740, EC 4.2.1.17). Catalysed by enoyl-CoA hydratase / long-chain 3-hydroxyacyl-CoA dehydrogenase: GUITHDRAFT_121132.
Step 7: (S)-3-Hydroxytetradecanoyl-CoA <=> 3-Oxotetradecanoyl-CoA. (S)-3-Hydroxytetradecanoyl-CoA + NAD+ <=> 3-Oxotetradecanoyl-CoA + NADH (R04739, EC 1.1.1.211). Catalysed by enoyl-CoA hydratase / long-chain 3-hydroxyacyl-CoA dehydrogenase: GUITHDRAFT_121132.
Step 8: 3-Oxotetradecanoyl-CoA <=> Lauroyl-CoA + Acetyl-CoA. Lauroyl-CoA + Acetyl-CoA <=> CoA + 3-Oxotetradecanoyl-CoA (R03858, EC 2.3.1.16). Catalysed by acetyl-CoA acyltransferase: GUITHDRAFT_159886.
Step 9: Lauroyl-CoA => 2-trans-Dodecenoyl-CoA. Lauroyl-CoA + FAD <=> 2-trans-Dodecenoyl-CoA + FADH2 (R03857, EC 1.3.3.6). Catalysed by acyl-CoA oxidase: GUITHDRAFT_147553.
Step 10: 2-trans-Dodecenoyl-CoA <=> (S)-3-Hydroxydodecanoyl-CoA. (S)-3-Hydroxydodecanoyl-CoA <=> 2-trans-Dodecenoyl-CoA + H2O (R04170, EC 4.2.1.17). Catalysed by enoyl-CoA hydratase / long-chain 3-hydroxyacyl-CoA dehydrogenase: GUITHDRAFT_121132.
Step 11: (S)-3-Hydroxydodecanoyl-CoA <=> 3-Oxododecanoyl-CoA. (S)-3-Hydroxydodecanoyl-CoA + NAD+ <=> 3-Oxododecanoyl-CoA + NADH + H+ (R04741, EC 1.1.1.211). Catalysed by enoyl-CoA hydratase / long-chain 3-hydroxyacyl-CoA dehydrogenase: GUITHDRAFT_121132.
Step 12: 3-Oxododecanoyl-CoA <=> Decanoyl-CoA + Acetyl-CoA. Decanoyl-CoA + Acetyl-CoA <=> CoA + 3-Oxododecanoyl-CoA (R04742, EC 2.3.1.16). Catalysed by acetyl-CoA acyltransferase: GUITHDRAFT_159886.
Step 13: Decanoyl-CoA => trans-Dec-2-enoyl-CoA. Decanoyl-CoA + FAD <=> trans-Dec-2-enoyl-CoA + FADH2 (R04754, EC 1.3.3.6). Catalysed by acyl-CoA oxidase: GUITHDRAFT_147553.
Step 14: trans-Dec-2-enoyl-CoA <=> (S)-Hydroxydecanoyl-CoA. (S)-Hydroxydecanoyl-CoA <=> trans-Dec-2-enoyl-CoA + H2O (R04744, EC 4.2.1.17). Catalysed by enoyl-CoA hydratase / long-chain 3-hydroxyacyl-CoA dehydrogenase: GUITHDRAFT_121132.
Step 15: (S)-Hydroxydecanoyl-CoA <=> 3-Oxodecanoyl-CoA. (S)-Hydroxydecanoyl-CoA + NAD+ <=> 3-Oxodecanoyl-CoA + NADH + H+ (R04743, EC 1.1.1.211). Catalysed by enoyl-CoA hydratase / long-chain 3-hydroxyacyl-CoA dehydrogenase: GUITHDRAFT_121132.
Step 16: 3-Oxodecanoyl-CoA <=> Octanoyl-CoA + Acetyl-CoA. Octanoyl-CoA + Acetyl-CoA <=> CoA + 3-Oxodecanoyl-CoA (R03778, EC 2.3.1.16). Catalysed by acetyl-CoA acyltransferase: GUITHDRAFT_159886.
Step 17: Octanoyl-CoA => trans-Oct-2-enoyl-CoA. Octanoyl-CoA + FAD <=> trans-Oct-2-enoyl-CoA + FADH2 (R03777, EC 1.3.3.6). Catalysed by acyl-CoA oxidase: GUITHDRAFT_147553.
Step 18: trans-Oct-2-enoyl-CoA <=> (S)-3-Hydroxyoctanoyl-CoA. (S)-3-Hydroxyoctanoyl-CoA <=> trans-Oct-2-enoyl-CoA + H2O (R04746, EC 4.2.1.17). Catalysed by enoyl-CoA hydratase / long-chain 3-hydroxyacyl-CoA dehydrogenase: GUITHDRAFT_121132.
Step 19: (S)-3-Hydroxyoctanoyl-CoA <=> 3-Oxooctanoyl-CoA. (S)-3-Hydroxyoctanoyl-CoA + NAD+ <=> 3-Oxooctanoyl-CoA + NADH + H+ (R04745, EC 1.1.1.211). Catalysed by enoyl-CoA hydratase / long-chain 3-hydroxyacyl-CoA dehydrogenase: GUITHDRAFT_121132.
Step 20: 3-Oxooctanoyl-CoA <=> Hexanoyl-CoA + Acetyl-CoA. Hexanoyl-CoA + Acetyl-CoA <=> CoA + 3-Oxooctanoyl-CoA (R04747, EC 2.3.1.16). Catalysed by acetyl-CoA acyltransferase: GUITHDRAFT_159886.
Step 21: Hexanoyl-CoA => trans-Hex-2-enoyl-CoA. Hexanoyl-CoA + FAD <=> trans-Hex-2-enoyl-CoA + FADH2 (R04751, EC 1.3.3.6, 1.3.8.1, 1.3.8.5). Catalysed by acyl-CoA oxidase: GUITHDRAFT_147553; butyryl-CoA dehydrogenase: GUITHDRAFT_71272; short-chain 2-methylacyl-CoA dehydrogenase: GUITHDRAFT_156886.
Step 22: trans-Hex-2-enoyl-CoA <=> (S)-Hydroxyhexanoyl-CoA. (S)-Hydroxyhexanoyl-CoA <=> trans-Hex-2-enoyl-CoA + H2O (R04749, EC 4.2.1.17). Catalysed by enoyl-CoA hydratase / long-chain 3-hydroxyacyl-CoA dehydrogenase: GUITHDRAFT_121132.
Step 23: (S)-Hydroxyhexanoyl-CoA <=> 3-Oxohexanoyl-CoA. (S)-Hydroxyhexanoyl-CoA + NAD+ <=> 3-Oxohexanoyl-CoA + NADH + H+ (R04748, EC 1.1.1.211). Catalysed by enoyl-CoA hydratase / long-chain 3-hydroxyacyl-CoA dehydrogenase: GUITHDRAFT_121132.
Step 24: 3-Oxohexanoyl-CoA <=> Butanoyl-CoA + Acetyl-CoA. Acetyl-CoA + Butanoyl-CoA <=> CoA + 3-Oxohexanoyl-CoA (R01177, EC 2.3.1.16, 2.3.1.9). Catalysed by acetyl-CoA C-acetyltransferase: GUITHDRAFT_160324; acetyl-CoA acyltransferase: GUITHDRAFT_159886.
Step 25: Butanoyl-CoA => Crotonoyl-CoA. Butanoyl-CoA + FAD <=> FADH2 + Crotonoyl-CoA (R01175, EC 1.3.3.6, 1.3.8.1). Catalysed by acyl-CoA oxidase: GUITHDRAFT_147553; butyryl-CoA dehydrogenase: GUITHDRAFT_71272; short-chain 2-methylacyl-CoA dehydrogenase: GUITHDRAFT_156886.
Step 26: Crotonoyl-CoA <=> (S)-3-Hydroxybutanoyl-CoA. (S)-3-Hydroxybutanoyl-CoA <=> Crotonoyl-CoA + H2O (R03026, EC 4.2.1.17). Catalysed by enoyl-CoA hydratase / long-chain 3-hydroxyacyl-CoA dehydrogenase: GUITHDRAFT_121132.
Step 27: (S)-3-Hydroxybutanoyl-CoA <=> Acetoacetyl-CoA. Reaction R01975. No gene is listed for this step.
Step 28: Acetoacetyl-CoA <=> Acetyl-CoA. 2 Acetyl-CoA <=> CoA + Acetoacetyl-CoA (R00238, EC 2.3.1.16, 2.3.1.9). Catalysed by acetyl-CoA C-acetyltransferase: GUITHDRAFT_160324; acetyl-CoA acyltransferase: GUITHDRAFT_159886.

## Further reactions
Hexadecanoic acid <=> Palmitoyl-CoA. ATP + Hexadecanoic acid + CoA <=> AMP + Palmitoyl-CoA + Diphosphate (R01280, EC 6.2.1.3). Catalysed by long-chain-fatty-acid---CoA ligase: GUITHDRAFT_121866, GUITHDRAFT_143034, GUITHDRAFT_154544, GUITHDRAFT_160181, GUITHDRAFT_160186, GUITHDRAFT_53017, GUITHDRAFT_98179.
L-Palmitoylcarnitine => Palmitoyl-CoA. Palmitoyl-CoA + L-Carnitine <=> CoA + L-Palmitoylcarnitine (R01923, EC 2.3.1.21). Catalysed by carnitine O-palmitoyltransferase 1, liver isoform: GUITHDRAFT_165783, GUITHDRAFT_98746; carnitine O-palmitoyltransferase 2: GUITHDRAFT_73931, GUITHDRAFT_75247; carnitine O-palmitoyltransferase 1, muscle isoform: GUITHDRAFT_115656.
cis,cis-3,6-Dodecadienoyl-CoA <=> trans,cis-Lauro-2,6-dienoyl-CoA (R04756, EC 5.3.3.8). Catalysed by Delta3-Delta2-enoyl-CoA isomerase: GUITHDRAFT_55595.
Primary alcohol <=> Aldehyde. Primary alcohol + NAD+ <=> Aldehyde + NADH + H+ (R00623, EC 1.1.1.1). Catalysed by S-(hydroxymethyl)glutathione dehydrogenase / alcohol dehydrogenase: GUITHDRAFT_96450.
Aldehyde <=> Fatty acid. Aldehyde + NAD+ + H2O <=> Fatty acid + NADH + H+ (R00631, EC 1.2.1.3). Catalysed by aldehyde dehydrogenase (NAD+): GUITHDRAFT_108704, GUITHDRAFT_64806, GUITHDRAFT_68828, GUITHDRAFT_87589.

The pathway described above: Fatty acid degradation - Guillardia theta
KEGG pathway gtt00071
Class: Metabolism > Lipid metabolism

## Modules complete in this genome
beta-Oxidation, acyl-CoA synthesis (M00086)
beta-Oxidation (M00087)
